Serotonin biosynthesis in Podiceps cristatus

Class: Aromatic compound metabolism. Proteins placed by automatic annotation (unreviewed entries).

Sub-pathway: serotonin from L-tryptophan
Step 1 of 2: tryptophan 5-monooxygenase (EC 1.14.16.4). Genes: N338_06518 (A0A094LQZ9)
  (6R)-L-erythro-5,6,7,8-tetrahydrobiopterin + L-tryptophan + O2 = 5-hydroxy-L-tryptophan + (4aS,6R)-4a-hydroxy-L-erythro-5,6,7,8-tetrahydrobiopterin [RHEA:16709]
